A KEGG organism pathway
Organism: Acidiferrobacter thiooxydans (Prokaryotes > Bacteria > other Gammaproteobacteria > Acidiferrobacter)
The steps and any description are KEGG's general ones. This genome's genes are matched to them by orthology.

[Reaction sequence 1]
(1) alpha-D-Glucose => alpha-D-Glucose 6-phosphate. ATP + alpha-D-Glucose <=> ADP + alpha-D-Glucose 6-phosphate (R01786, EC 2.7.1.2). Catalysed by glucokinase: glk (A9R16_010555).
(2) alpha-D-Glucose 6-phosphate <=> D-Fructose 6-phosphate (R13199, EC 5.3.1.9). Catalysed by glucose-6-phosphate isomerase: pgi (A9R16_010545).
(3) D-Fructose 6-phosphate => D-Fructose 1,6-bisphosphate. ATP + D-Fructose 6-phosphate <=> ADP + D-Fructose 1,6-bisphosphate (R00756, EC 2.7.1.11). Catalysed by ATP-dependent phosphofructokinase / diphosphate-dependent phosphofructokinase: A9R16_000865.
(4) D-Fructose 1,6-bisphosphate <=> Glycerone phosphate + D-Glyceraldehyde 3-phosphate (R01068, EC 4.1.2.13). Catalysed by fructose-bisphosphate aldolase, class II: fba (A9R16_002440), A9R16_013895.
(5) Glycerone phosphate <=> D-Glyceraldehyde 3-phosphate. D-Glyceraldehyde 3-phosphate <=> Glycerone phosphate (R01015, EC 5.3.1.1). Catalysed by triosephosphate isomerase (TIM): tpiA (A9R16_011990).
(6) D-Glyceraldehyde 3-phosphate <=> 3-Phospho-D-glyceroyl phosphate. D-Glyceraldehyde 3-phosphate + Orthophosphate + NAD+ <=> 3-Phospho-D-glyceroyl phosphate + NADH + H+ (R01061, EC 1.2.1.12). Catalysed by glyceraldehyde 3-phosphate dehydrogenase (phosphorylating): gap (A9R16_002425).
(7) 3-Phospho-D-glyceroyl phosphate <=> 3-Phospho-D-glycerate. ATP + 3-Phospho-D-glycerate <=> ADP + 3-Phospho-D-glyceroyl phosphate (R01512, EC 2.7.2.3). Catalysed by phosphoglycerate kinase: A9R16_002430.
(8) 3-Phospho-D-glycerate <=> 2-Phospho-D-glycerate. 2-Phospho-D-glycerate <=> 3-Phospho-D-glycerate (R01518, EC 5.4.2.12). Catalysed by 2,3-bisphosphoglycerate-independent phosphoglycerate mutase: gpmI (A9R16_000750), A9R16_011565.
(9) 2-Phospho-D-glycerate <=> Phosphoenolpyruvate. 2-Phospho-D-glycerate <=> Phosphoenolpyruvate + H2O (R00658, EC 4.2.1.11). Catalysed by enolase 1/2/3: eno (A9R16_006035), eno (A9R16_013005).
(10) Phosphoenolpyruvate => Pyruvate. ATP + Pyruvate <=> ADP + Phosphoenolpyruvate (R00200, EC 2.7.1.40). Catalysed by pyruvate kinase: pyk (A9R16_002435).

[Further reactions]
  D-Fructose 1,6-bisphosphate => D-Fructose 6-phosphate. D-Fructose 1,6-bisphosphate + H2O <=> D-Fructose 6-phosphate + Orthophosphate (R00762, EC 3.1.3.11). Catalysed by fructose-1,6-bisphosphatase I: A9R16_010385.
  Pyruvate <=> Acetyl-CoA. 2 Reduced ferredoxin + Acetyl-CoA + CO2 + 2 H+ <=> 2 Oxidized ferredoxin + Pyruvate + CoA (R01196, EC 1.2.7.1). Catalysed by pyruvate ferredoxin oxidoreductase alpha subunit: A9R16_007305; pyruvate ferredoxin oxidoreductase beta subunit: A9R16_007300; pyruvate ferredoxin oxidoreductase gamma subunit: A9R16_007310.
  Pyruvate + Thiamin diphosphate => 2-(alpha-Hydroxyethyl)thiamine diphosphate. Pyruvate + Thiamin diphosphate <=> 2-(alpha-Hydroxyethyl)thiamine diphosphate + CO2 (R00014, EC 1.2.4.1). Catalysed by pyruvate dehydrogenase E1 component subunit alpha: pdhA (A9R16_012625); pyruvate dehydrogenase E1 component subunit beta: A9R16_012620.
  2-(alpha-Hydroxyethyl)thiamine diphosphate + Enzyme N6-(lipoyl)lysine <=> [Dihydrolipoyllysine-residue acetyltransferase] S-acetyldihydrolipoyllysine + Thiamin diphosphate (R03270, EC 1.2.4.1). Catalysed by pyruvate dehydrogenase E1 component subunit alpha: pdhA; pyruvate dehydrogenase E1 component subunit beta: A9R16_012620.
  Enzyme N6-(dihydrolipoyl)lysine <=> Enzyme N6-(lipoyl)lysine. Enzyme N6-(dihydrolipoyl)lysine + NAD+ <=> Enzyme N6-(lipoyl)lysine + NADH + H+ (R07618, EC 1.8.1.4). Catalysed by dihydrolipoyl dehydrogenase: A9R16_012615, A9R16_006420, A9R16_007265, A9R16_013390.
  beta-D-Glucose => beta-D-Glucose 6-phosphate. ATP + beta-D-Glucose <=> ADP + beta-D-Glucose 6-phosphate (R01600, EC 2.7.1.2). Catalysed by glucokinase: glk.
  alpha-D-Glucose 6-phosphate <=> beta-D-Glucose 6-phosphate (R02739, EC 5.3.1.9). Catalysed by glucose-6-phosphate isomerase: pgi.
  alpha-D-Glucose 6-phosphate <=> beta-D-Fructose 6-phosphate (R02740, EC 5.3.1.9). Catalysed by glucose-6-phosphate isomerase: pgi.
  D-Fructose 6-phosphate <=> D-Fructose 1,6-bisphosphate. Diphosphate + D-Fructose 6-phosphate <=> Orthophosphate + D-Fructose 1,6-bisphosphate (R00764, EC 2.7.1.90). Catalysed by ATP-dependent phosphofructokinase / diphosphate-dependent phosphofructokinase: A9R16_000865.
  Pyruvate <=> Phosphoenolpyruvate. ATP + Pyruvate + H2O <=> AMP + Phosphoenolpyruvate + Orthophosphate (R00199, EC 2.7.9.2). Catalysed by pyruvate, water dikinase: ppsA (A9R16_007270).
  Acetate => Acetyl-CoA. ATP + Acetate + CoA <=> AMP + Diphosphate + Acetyl-CoA (R00235, EC 6.2.1.1). Catalysed by acetyl-CoA synthetase: acs (A9R16_011805).
  Ethanol <=> Acetaldehyde. Ethanol + NADP+ <=> Acetaldehyde + NADPH + H+ (R00746, EC 1.1.1.2). Catalysed by alcohol/geraniol dehydrogenase (NADP+): A9R16_007175; alcohol dehydrogenase (NADP+): A9R16_011540.
  Ethanol <=> Acetaldehyde. Ethanol + NAD+ <=> Acetaldehyde + NADH + H+ (R00754, EC 1.1.1.1). Catalysed by S-(hydroxymethyl)glutathione dehydrogenase / alcohol dehydrogenase: A9R16_004560.
  D-Glucose 1-phosphate <=> alpha-D-Glucose 6-phosphate (R00959, EC 5.4.2.2). Catalysed by phosphomannomutase / phosphoglucomutase: A9R16_012460.

[Compounds on the reference map, across all species]
Pyruvate; Acetyl-CoA; D-Glucose; Acetate; Oxaloacetate; Thiamin diphosphate; Phosphoenolpyruvate; Acetaldehyde; D-Fructose 6-phosphate; D-Glucose 1-phosphate; Glycerone phosphate; D-Glyceraldehyde 3-phosphate; (S)-Lactate; 3-Phospho-D-glycerate; beta-D-Glucose; 3-Phospho-D-glyceroyl phosphate; alpha-D-Glucose; D-Fructose 1,6-bisphosphate; Ethanol; 2-Phospho-D-glycerate; alpha-D-Glucose 6-phosphate; 2,3-Bisphospho-D-glycerate; beta-D-Glucose 6-phosphate; Salicin; 2-(alpha-Hydroxyethyl)thiamine diphosphate; Arbutin; Arbutin 6-phosphate; Salicin 6-phosphate; Enzyme N6-(lipoyl)lysine; Enzyme N6-(dihydrolipoyl)lysine; [Dihydrolipoyllysine-residue acetyltransferase] S-acetyldihydrolipoyllysine

This pathway is Glycolysis / Gluconeogenesis - Acidiferrobacter thiooxydans.
KEGG pathway aty00010
Class: Metabolism > Carbohydrate metabolism

Glycolysis is the process of converting glucose into pyruvate and generating small amounts of ATP (energy) and NADH (reducing power). It is a central pathway that produces important precursor metabolites: six-carbon compounds of glucose-6P and fructose-6P and three-carbon compounds of glycerone-P, glyceraldehyde-3P, glycerate-3P, phosphoenolpyruvate, and pyruvate. Acetyl-CoA, another important precursor metabolite, is produced by oxidative decarboxylation of pyruvate. When the enzyme genes of this pathway are examined in completely sequenced genomes, the reaction steps of three-carbon compounds from glycerone-P to pyruvate form a conserved core module, which is found in almost all organisms and which sometimes contains operon structures in bacterial genomes. Gluconeogenesis is a synthesis pathway of glucose from noncarbohydrate precursors. It is essentially a reversal of glycolysis with minor variations of alternative paths.

[Modules complete in this genome]
  Glycolysis, core module involving three-carbon compounds (M00002)
  Glycolysis (Embden-Meyerhof pathway), glucose => pyruvate (M00001)

[Related pathways]
  Citrate cycle (TCA cycle); Pentose phosphate pathway; Starch and sucrose metabolism; Pyruvate metabolism; Propanoate metabolism; Carbon fixation by Calvin cycle
